# Protein biosynthesis > organelle machinery > peptide deformylation > formylmethionine deformylase (PDF)

Organism: Tarenaya hassleriana
Source: MapMan bin assignment (PLAZA 5.0)

Genes assigned to this bin (2):
- THA.LOC104808227
- THA.LOC104822396

Identifier: 17.7.6.1
Parent bin: Protein biosynthesis > organelle machinery > peptide deformylation
